Organism: Brucella cytisi. Proteins placed by automatic annotation (unreviewed entries).

Sub-pathway: malonyl-CoA from acetyl-CoA
Step 1 of 1: biotin carboxylase (EC 6.3.4.14). Genes: BLA27_18860 (A0A1J6I2G8)
  N(6)-biotinyl-L-lysyl-[protein] + hydrogencarbonate + ATP = N(6)-carboxybiotinyl-L-lysyl-[protein] + ADP + phosphate + H(+) [RHEA:13501]
Step 1 of 1: acetyl-CoA carboxytransferase (EC 2.1.3.15). Genes: accD (BLA27_13155, A0A1J6HJL2), accA (BLA27_16005, A0A1J6IBK9)
  N(6)-carboxybiotinyl-L-lysyl-[protein] + acetyl-CoA = N(6)-biotinyl-L-lysyl-[protein] + malonyl-CoA [RHEA:54728]

Pathway: malonyl-CoA biosynthesis (lipid metabolism) in Brucella cytisi.
